MapMan bin: External stimuli response > toxic compounds > arsenic
Species: Oryza sativa ssp. japonica
Database: MapMan bin assignment (PLAZA 5.0)
Identifier: 26.7.2
Parent bin: External stimuli response > toxic compounds
Child terms with annotated genes: External stimuli response > toxic compounds > arsenic > arsenate reductase (ACR2) (2); External stimuli response > toxic compounds > arsenic > arsenate reductase (HAC) (5); External stimuli response > toxic compounds > arsenic > glutathione-mediated detoxification (5); External stimuli response > toxic compounds > arsenic > vacuolar sequestration (1)

External stimuli response > toxic compounds > arsenic > arsenate reductase (ACR2) (2):
LOC4331335 LOC4349283

External stimuli response > toxic compounds > arsenic > arsenate reductase (HAC) (5):
LOC4335304 LOC4328360 LOC4352104 LOC4327988 LOC4342106

External stimuli response > toxic compounds > arsenic > glutathione-mediated detoxification (5):
- LOC4332455 (protein IN2-1 homolog B-like)
- LOC4332456 (protein IN2-1 homolog A)
- LOC4338799 (glutathione gamma-glutamylcysteinyltransferase 1)
- LOC4339838 (glutathione gamma-glutamylcysteinyltransferase 1)
- OsGSTL3

External stimuli response > toxic compounds > arsenic > vacuolar sequestration (1):
- LOC4337027 (ABC transporter C family member 2)
